Pathway: Toluene degradation - Candidatus Tenderia electrophaga
KEGG pathway tee00623
Organism: Candidatus Tenderia electrophaga (Prokaryotes > Bacteria > other Gammaproteobacteria > Tenderia)
Genes are placed on KEGG's reference pathway by orthology. The organism may not use every step.
Class: Metabolism > Xenobiotics biodegradation and metabolism

Reactions
* 3-Chloro-2-methyldienelactone => 3-Chloro-2-methylmaleylacetate. 3-Chloro-2-methyldienelactone + H2O <=> 3-Chloro-2-methylmaleylacetate (R09220, EC 3.1.1.45). Catalysed by carboxymethylenebutenolidase: Tel_09970.
* 2-Chloro-5-methyl-cis-dienelactone => 2-Chloro-5-methylmaleylacetate. 2-Chloro-5-methyl-cis-dienelactone + H2O <=> 2-Chloro-5-methylmaleylacetate (R09222, EC 3.1.1.45). Catalysed by carboxymethylenebutenolidase: Tel_09970.

Compounds on the reference map, across all species
Succinyl-CoA; 4-Hydroxybenzoate; Benzoate; 3,4-Dihydroxybenzoate; Benzaldehyde; Benzoyl-CoA; Benzyl alcohol; 3-Hydroxybenzoate; 4-Hydroxybenzaldehyde; Toluene; 3-Cresol; 4-Cresol; o-Cresol; 4-Sulfobenzoate; 2,3-Dihydroxytoluene; 3-Hydroxybenzaldehyde; 3-Hydroxybenzyl alcohol; 3-Methyl-cis,cis-hexadienedioate; 3-Methylmuconolactone; 4-Methylmuconolactone; Toluene-cis-dihydrodiol; Toluene-4-sulfonate; 4-Sulfobenzyl alcohol; 4-Sulfobenzaldehyde; 4-Methylcatechol; Benzylsuccinate; Benzylsuccinyl-CoA; E-Phenylitaconyl-CoA; (2S)-[(R)-Hydroxy(phenyl)methyl]succinyl-CoA; (S)-2-Benzoylsuccinyl-CoA; 2,4-Dimethylphenol; 2,4-Dichlorotoluene; 4,6-Dichloro-3-methyl-cis-1,2-dihydroxycyclohexa-3,5-diene; 4,6-Dichloro-3-methylcatechol; 3,5-Dichloro-2-methylmuconate; 2-Chloro-5-methyl-cis-dienelactone; 2-Chloro-5-methylmaleylacetate; 5-Methylmaleylacetate; 2-Methyl-3-oxoadipate; 3,5-Dichloro-2-methylmuconolactone; 3-Chloro-2-methyldienelactone; 3-Chloro-2-methylmaleylacetate; 4-Methyl-3-oxoadipate-enol-lactone; 4-Methyl-3-oxoadipate; 4-Hydroxy-3-methylbenzaldehyde; 4-Hydroxy-3-methylbenzoate; 4-Hydroxyisophthalate

Related pathways
* Benzoate degradation
